MapMan bin: Multi-process regulation > circadian clock system > evening element regulation > Evening Complex (EC) > component LUX
Species: Capsicum annuum
Database: MapMan bin assignment (PLAZA 5.0)
Identifier: 27.1.6.3.1
Parent bin: Multi-process regulation > circadian clock system > evening element regulation > Evening Complex (EC)

Genes assigned to this bin (2):
- CAN.G141.6
- CAN.G394.73
